Photosynthesis > photophosphorylation > chlororespiration > NADH dehydrogenase-like (NDH) complex > electron donor-binding subcomplex E > component NdhS
Coffea canephora, MapMan bin assignment (PLAZA 5.0)

Identifier: 1.1.8.1.5.1
Parent bin: Photosynthesis > photophosphorylation > chlororespiration > NADH dehydrogenase-like (NDH) complex > electron donor-binding subcomplex E

Genes assigned to this bin (1):
- Cc08_g16100
